One subsystem of EMBL GEMs Gordonia araii NBRC 100433, a genome-scale metabolic model of Gordonia araii NBRC 100433: 21 reactions and 22 genes.
The model file names no subsystems; reactions are grouped by the subsystem or pathway that their identifiers have in BiGG, VMH, KEGG or MetaCyc, so a group may be only a fragment of its pathway.

reaction | equation | compartment | EC | gene rule | PMID
Enolase | D-Glycerate 2-phosphate <-> H2O + Phosphoenolpyruvate | cytosol | 4.2.1.11 | WP_007323407.1 | -
Pyruvate kinase | ADP + H+ + Phosphoenolpyruvate -> ATP + Pyruvate | cytosol | 2.7.1.40 | WP_040522582.1 | -
L-lactate dehydrogenase | L-Lactate + NAD+ <-> H+ + NADH + Pyruvate | cytosol | 1.1.1.27 | WP_007320475.1 | -
Glucose 6 phosphate isomerase | Beta D glucose 6 phosphate <-> D-Fructose 6-phosphate | cytosol | 5.3.1.9 | - | -
Phosphofructokinase | ATP + D-Fructose 6-phosphate -> ADP + D-Fructose 1,6-bisphosphate + H+ | cytosol | 2.7.1.11 | WP_007322769.1 | -
Fructose-bisphosphate aldolase | D-Fructose 1,6-bisphosphate <-> Dihydroxyacetone phosphate + Glyceraldehyde 3-phosphate | cytosol | 4.1.2.13 | WP_007321840.1 | -
Triose-phosphate isomerase | Dihydroxyacetone phosphate <-> Glyceraldehyde 3-phosphate | cytosol | 5.3.1.1 | WP_007323107.1 | -
Glyceraldehyde-3-phosphate dehydrogenase | Glyceraldehyde 3-phosphate + NAD+ + Phosphate <-> 3-Phospho-D-glyceroyl phosphate + H+ + NADH | cytosol | 1.2.1.59 | WP_007323109.1 | -
Phosphoglycerate kinase | 3-Phospho-D-glycerate + ATP <-> 3-Phospho-D-glyceroyl phosphate + ADP | cytosol | 2.7.2.3 | WP_007323108.1 | -
Fructose-bisphosphatase | D-Fructose 1,6-bisphosphate + H2O -> D-Fructose 6-phosphate + Phosphate | cytosol | 3.1.3.11 | WP_007320964.1 or WP_007323955.1 | -
Glucose-6-phosphate isomerase | D-Glucose 6-phosphate <-> D-Fructose 6-phosphate | cytosol | 5.3.1.9 | WP_007322475.1 | -
Glycine-cleavage complex | NAD+ + Dihydrolipolprotein -> H+ + NADH + Lipoylprotein | cytosol | 1.8.1.4 | - | -
PEPCK re | GTP + Oxaloacetate -> CO2 + GDP + Phosphoenolpyruvate | cytosol | 4.1.1.32 | WP_007323493.1 | -
Phosphoglycerate mutase | D-Glycerate 2-phosphate <-> 3-Phospho-D-glycerate | cytosol | 5.4.2.12 | WP_007321093.1 or WP_007321439.1 or WP_007321672.1 or WP_007321760.1 or WP_007321942.1 | -
Glucose-6-phosphate phosphatase | D-Glucose 6-phosphate + H2O -> D-Glucose + Phosphate | cytosol | 3.1.3.9 | WP_007321929.1 or WP_083834820.1 | -
Hexokinase (D-glucose:ATP) | ATP + D-Glucose -> ADP + D-Glucose 6-phosphate + H+ | cytosol | 2.7.1.2 | WP_007323924.1 | -
1,4-alpha-glucan branching enzyme (glycogen -> bglycogen) | Glycogen -> Branching glycogen | cytosol | 2.4.1.18 | WP_007320226.1 | -
Glycogen debranching enzyme (bglycogen -> glycogen) | Branching glycogen -> Glycogen | cytosol | 2.4.1.18 | - | -
Glycogen phosphorylase | Glycogen + Phosphate -> D-Glucose 1-phosphate | cytosol | - | WP_007320226.1 | -
Glucose-1-phosphate adenylyltransferase | ATP + D-Glucose 1-phosphate + H+ -> ADPglucose + Diphosphate | cytosol | 2.7.7.27 | WP_040523039.1 | -
Glycogen synthase (ADPGlc) | ADPglucose -> ADP + Glycogen + H+ | cytosol | 2.4.1.21 | - | -

Subsystem: Glycolysis / Gluconeogenesis